Arginine and proline metabolism in unclassified Opitutae (metagenomic species pangenome msp_0465)
Subsystem of Gut microbiome atlas model msp_0465, a genome-scale metabolic model of unclassified Opitutae (metagenomic species pangenome msp_0465). It holds 21 reactions.
The model file names no subsystems; reactions are grouped by the subsystem or pathway that their identifiers have in BiGG, VMH, KEGG or MetaCyc, so a group may be only a fragment of its pathway.

- L-Arginine + H+ -> CO2 + Agmatine in the cytosol. L-Arginine carboxy-lyase (EC 4.1.1.19), no gene assigned.
- H2O + Agmatine -> Urea + Putrescine in the cytosol. Agmatine amidinohydrolase (EC 3.5.3.11), no gene assigned.
- 2-Oxoglutarate + Putrescine <-> L-Glutamate + 4-Aminobutanal in the cytosol. putrescine:2-oxoglutarate aminotransferase (EC 2.6.1.29, 2.6.1.82), no gene assigned.
- ATP + L-Glutamate + H+ <-> ADP + L-Glutamyl 5-phosphate in the cytosol. ATP:L-glutamate 5-phosphotransferase (EC 2.7.2.11), no gene assigned.
- NADP + Phosphate + L-Glutamate5-semialdehyde <-> NADPH + L-Glutamyl 5-phosphate in the cytosol. L-Glutamate-5-semialdehyde:NADP+ 5-oxidoreductase (phosphorylationg) (EC 1.2.1.41), no gene assigned.
- Acetyl-CoA + L-Glutamate -> CoA + H+ + N-Acetyl-L-glutamate in the cytosol. Acetyl-CoA:L-glutamate N-acetyltransferase (EC 2.3.1.1), no gene assigned.
- L-Glutamate + N-Acetylornithine <-> Ornithine + N-Acetyl-L-glutamate in the cytosol. N2-Acetyl-L-ornithine:L-glutamate N-acetyltransferase (EC 2.3.1.35), no gene assigned.
- 2-Oxoglutarate + Ornithine <-> L-Glutamate + L-Glutamate5-semialdehyde in the cytosol. L-Ornithine:2-oxo-acid aminotransferase (EC 2.6.1.13), no gene assigned.
- 2-Oxoglutarate + N-Acetylornithine <-> L-Glutamate + 2-Acetamido-5-oxopentanoate in the cytosol. N2-Acetyl-L-ornithine:2-oxoglutarate aminotransferase (EC 2.6.1.11), no gene assigned.
- NADP + Phosphate + 2-Acetamido-5-oxopentanoate <-> NADPH + n-acetylglutamyl-phosphate in the cytosol. N-Acetyl-L-glutamate-5-semialdehyde:NADP+ 5-oxidoreductase (EC 1.2.1.38), no gene assigned.
- ATP + H+ + N-Acetyl-L-glutamate <-> ADP + n-acetylglutamyl-phosphate in the cytosol. ATP:N-acetyl-L-glutamate 5-phosphotransferase (EC 2.7.2.8), no gene assigned.
- Ornithine + Carbamoylphosphate -> Phosphate + 2 H+ + Citrulline in the cytosol. Carbamoyl-phosphate:L-ornithine carbamoyltransferase (EC 2.1.3.3), no gene assigned.
- 3 NADPH + 4 O2 + 2 L-Arginine + 3 H+ <-> 4 H2O + 3 NADP + 2 Citrulline + 2 NO in the cytosol. L-Arginine,NADPH:oxygen oxidoreductase (nitric-oxide-forming) (EC 1.14.13.39), no gene assigned.
- H2O + Agmatine -> NH3 + N-Carbamoylputrescine in the cytosol. Agmatine iminohydrolase (EC 3.5.3.12), no gene assigned.
- H2O + 2 H+ + N-Carbamoylputrescine -> CO2 + NH3 + Putrescine in the cytosol. N-Carbamoylputrescine amidohydrolase (EC 3.5.1.53), no gene assigned.
- NAD + L-Proline <-> NADH + H+ + 1-Pyrroline-5-carboxylate in the cytosol. L-Proline:NAD+ 5-oxidoreductase (EC 1.5.1.2), no gene assigned.
- NADP + L-Proline <-> NADPH + H+ + 1-Pyrroline-5-carboxylate in the cytosol. L-Proline:NADP+ 5-oxidoreductase (EC 1.5.1.2), no gene assigned.
- H2O + Creatinine -> Creatine in the cytosol. Creatinine amidohydrolase (EC 3.5.2.10), no gene assigned.
- H2O + Homocarnosine <-> L-Histidine + GABA in the cytosol. alpha-Aminobutyryl histidine hydrolase (EC 3.4.13.3), no gene assigned.
- NAD + trans-4-Hydroxy-L-proline <-> NADH + H+ + 3-Hydroxy-L-1-pyrroline-5-carboxylate in the cytosol. trans-4-Hydroxy-L-proline:NAD+ 5-oxidoreductase (EC 1.5.1.2, 1.5.1.12), no gene assigned.
- NADP + trans-4-Hydroxy-L-proline <-> NADPH + H+ + 3-Hydroxy-L-1-pyrroline-5-carboxylate in the cytosol. trans-4-Hydroxy-L-proline:NADP+ 5-oxidoreductase (EC 1.5.1.2, 1.5.1.12), no gene assigned.